Organism: Coniochaeta ligniaria NRRL 30616. Proteins placed by automatic annotation (unreviewed entries).

Other members. Genes: CONLIGDRAFT_664165 (A0A1J7IB73), CONLIGDRAFT_484366 (A0A1J7IH11), CONLIGDRAFT_393262 (A0A1J7IMX1), CONLIGDRAFT_611498 (A0A1J7IUY7), CONLIGDRAFT_713837 (A0A1J7IW80), CONLIGDRAFT_656689 (A0A1J7IYL1), CONLIGDRAFT_577611 (A0A1J7JID8), CONLIGDRAFT_575302 (A0A1J7JL61), CONLIGDRAFT_595837 (A0A1J7JNJ0), CONLIGDRAFT_571575 (A0A1J7JRQ8), CONLIGDRAFT_629196 (A0A1J7JUT8)

Pathway: cellulose degradation (glycan metabolism) in Coniochaeta ligniaria NRRL 30616.
